Prephenate biosynthesis in Nicotiana attenuata

Class: Metabolic intermediate biosynthesis. Proteins placed by automatic annotation (unreviewed entries).

Sub-pathway: prephenate from chorismate
Step 1 of 1: chorismate mutase (EC 5.4.99.5). Genes: CM1 (A4A49_19005, A0A1J6KE70), CM2 (A4A49_10384, A0A314L4X7)
  chorismate = prephenate [RHEA:13897]
